# Histidine metabolism - Chloracidobacterium sp. MS 40/45
KEGG pathway chlo00340
Organism: Chloracidobacterium sp. MS 40/45 (Prokaryotes > Bacteria > Acidobacteriota > Chloracidobacterium)
Derived from the reference map by orthology, which does not show that the pathway is active here.
Class: Metabolism > Amino acid metabolism

Histidine degradation, histidine => N-formiminoglutamate => glutamate (module M00045, complete in this genome)
1. L-Histidine => Urocanate. L-Histidine <=> Urocanate + Ammonia (R01168, EC 4.3.1.3). Catalysed by histidine ammonia-lyase: hutH (J8C02_00780).
2. Urocanate => 4-Imidazolone-5-propanoate. 4-Imidazolone-5-propanoate <=> Urocanate + H2O (R02914, EC 4.2.1.49). Catalysed by urocanate hydratase: hutU (J8C02_04985).
3. 4-Imidazolone-5-propanoate => N-Formimino-L-glutamate. 4-Imidazolone-5-propanoate + H2O <=> N-Formimino-L-glutamate (R02288, EC 3.5.2.7). Catalysed by imidazolonepropionase: J8C02_04990.
4. N-Formimino-L-glutamate => N-Formyl-L-glutamate. N-Formimino-L-glutamate + H2O <=> N-Formyl-L-glutamate + Ammonia (R02286, EC 3.5.3.13). Catalysed by formimidoylglutamate deiminase: hutF (J8C02_05000).
5. N-Formyl-L-glutamate => L-Glutamate. N-Formyl-L-glutamate + H2O <=> Formate + L-Glutamate (R00525, EC 3.5.1.68). Catalysed by N-formylglutamate deformylase: hutG (J8C02_04995).
* Alternative to steps 4-5: N-Formimino-L-glutamate <=> L-Glutamate. 5-Formiminotetrahydrofolate + L-Glutamate <=> Tetrahydrofolate + N-Formimino-L-glutamate (R02287, EC 2.1.2.5). Catalysed by glutamate formiminotransferase / 5-formyltetrahydrofolate cyclo-ligase: ftcD (J8C02_09390).

Histidine biosynthesis, PRPP => histidine (module M00026, partly present)
1. 5-Phospho-alpha-D-ribose 1-diphosphate <=> 1-(5-Phospho-D-ribosyl)-ATP. 1-(5-Phospho-D-ribosyl)-ATP + Diphosphate <=> ATP + 5-Phospho-alpha-D-ribose 1-diphosphate (R01071, EC 2.4.2.17). Catalysed by ATP phosphoribosyltransferase: J8C02_07520; ATP phosphoribosyltransferase regulatory subunit: J8C02_08615.
2. 1-(5-Phospho-D-ribosyl)-ATP => Phosphoribosyl-AMP. 1-(5-Phospho-D-ribosyl)-ATP + H2O <=> Phosphoribosyl-AMP + Diphosphate (R04035, EC 3.6.1.31). Catalysed by phosphoribosyl-AMP cyclohydrolase / phosphoribosyl-ATP pyrophosphohydrolase: J8C02_04945.
3. Phosphoribosyl-AMP => 5-(5-Phospho-D-ribosylaminoformimino)-1-(5-phosphoribosyl)-imidazole-4-carboxamide. Phosphoribosyl-AMP + H2O <=> 5-(5-Phospho-D-ribosylaminoformimino)-1-(5-phosphoribosyl)-imidazole-4-carboxamide (R04037, EC 3.5.4.19). Catalysed by phosphoribosyl-AMP cyclohydrolase / phosphoribosyl-ATP pyrophosphohydrolase: J8C02_04945.
4. 5-(5-Phospho-D-ribosylaminoformimino)-1-(5-phosphoribosyl)-imidazole-4-carboxamide <=> N-(5'-Phospho-D-1'-ribulosylformimino)-5-amino-1-(5''-phospho-D-ribosyl)-4-imidazolecarboxamide (R04640, EC 5.3.1.16). Catalysed by phosphoribosylformimino-5-aminoimidazole carboxamide ribotide isomerase: hisA (J8C02_09560).
5. N-(5'-Phospho-D-1'-ribulosylformimino)-5-amino-1-(5''-phospho-D-ribosyl)-4-imidazolecarboxamide => D-erythro-1-(Imidazol-4-yl)glycerol 3-phosphate. N-(5'-Phospho-D-1'-ribulosylformimino)-5-amino-1-(5''-phospho-D-ribosyl)-4-imidazolecarboxamide + L-Glutamine <=> D-erythro-1-(Imidazol-4-yl)glycerol 3-phosphate + 1-(5'-Phosphoribosyl)-5-amino-4-imidazolecarboxamide + L-Glutamate (R04558, EC 4.3.2.10). Catalysed by imidazole glycerol-phosphate synthase subunit HisF: hisF (J8C02_10125); imidazole glycerol-phosphate synthase subunit HisH: hisH (J8C02_01340).
6. D-erythro-1-(Imidazol-4-yl)glycerol 3-phosphate => 3-(Imidazol-4-yl)-2-oxopropyl phosphate. D-erythro-1-(Imidazol-4-yl)glycerol 3-phosphate <=> 3-(Imidazol-4-yl)-2-oxopropyl phosphate + H2O (R03457, EC 4.2.1.19). Catalysed by imidazoleglycerol-phosphate dehydratase: hisB (J8C02_05660).
7. 3-(Imidazol-4-yl)-2-oxopropyl phosphate <=> L-Histidinol phosphate. L-Histidinol phosphate + 2-Oxoglutarate <=> 3-(Imidazol-4-yl)-2-oxopropyl phosphate + L-Glutamate (R03243, EC 2.6.1.9). Catalysed by histidinol-phosphate aminotransferase: hisC (J8C02_03080).
8. L-Histidinol phosphate => L-Histidinol. Reaction R03013. No gene is listed for this step.
9. L-Histidinol => L-Histidinal. L-Histidinol + NAD+ <=> L-Histidinal + NADH + H+ (R03012, EC 1.1.1.23). Catalysed by histidinol dehydrogenase: hisD (J8C02_09900).
10. L-Histidinal => L-Histidine. L-Histidinal + H2O + NAD+ <=> L-Histidine + NADH + H+ (R01163, EC 1.1.1.23). Catalysed by histidinol dehydrogenase: hisD.

Further reactions
* L-Histidine => Hercynine. L-Histidine + 3 S-Adenosyl-L-methionine + H+ <=> Hercynine + 3 S-Adenosyl-L-homocysteine (R01169, EC 2.1.1.44). Catalysed by L-histidine Nalpha-methyltransferase: egtD (J8C02_06375).
* Imidazole-4-acetaldehyde => Imidazole-4-acetate. Imidazole-4-acetaldehyde + NAD+ + H2O <=> Imidazole-4-acetate + NADH + H+ (R04065, EC 1.2.1.3). Catalysed by aldehyde dehydrogenase (NAD+): J8C02_13940.

Modules complete in this genome
* Histidine degradation, histidine => N-formiminoglutamate => glutamate (M00045)
